A KEGG organism pathway
Organism: Spiroplasma chrysopicola (Prokaryotes > Bacteria > Mycoplasmatota > Spiroplasma)
The steps and any description are KEGG's general ones. This genome's genes are matched to them by orthology.

Reactions:
* Phosphatidate => CDP-diacylglycerol. CTP + Phosphatidate <=> Diphosphate + CDP-diacylglycerol (R01799, EC 2.7.7.41). Catalysed by phosphatidate cytidylyltransferase: cdsA (SCHRY_v1c03220).
* sn-Glycerol 3-phosphate <=> Glycerone phosphate. sn-Glycerol 3-phosphate + NAD+ <=> Glycerone phosphate + NADH + H+ (R00842, EC 1.1.1.94). Catalysed by glycerol-3-phosphate dehydrogenase (NAD(P)+): gpsA (SCHRY_v1c02930).
* 1-Acyl-sn-glycerol 3-phosphate => Phosphatidate. Phosphatidate + CoA <=> 1-Acyl-sn-glycerol 3-phosphate + Acyl-CoA (R02241, EC 2.3.1.51). Catalysed by 1-acyl-sn-glycerol-3-phosphate acyltransferase: plsC (SCHRY_v1c03660).
* sn-Glycerol 3-phosphate <=> Glycerone phosphate. sn-Glycerol 3-phosphate + NADP+ <=> Glycerone phosphate + NADPH + H+ (R00844, EC 1.1.1.94). Catalysed by glycerol-3-phosphate dehydrogenase (NAD(P)+): gpsA.
* sn-Glycerol 3-phosphate <=> Glycerone phosphate. sn-Glycerol 3-phosphate + Oxygen <=> Glycerone phosphate + Hydrogen peroxide (R00846, EC 1.1.3.21). Catalysed by glycerol-3-phosphate oxidase: glpD (SCHRY_v1c08950).
* sn-Glycerol 3-phosphate => 1-Acyl-sn-glycerol 3-phosphate. Acyl phosphate + sn-Glycerol 3-phosphate <=> 1-Acyl-sn-glycerol 3-phosphate + Orthophosphate (R12241, EC 2.3.1.275). Catalysed by acyl phosphate:glycerol-3-phosphate acyltransferase: plsY (SCHRY_v1c05110).
* CDP-diacylglycerol => Phosphatidylglycerophosphate. CDP-diacylglycerol + sn-Glycerol 3-phosphate <=> CMP + Phosphatidylglycerophosphate (R01801, EC 2.7.8.5). Catalysed by CDP-diacylglycerol---glycerol-3-phosphate 3-phosphatidyltransferase: pgsA (SCHRY_v1c04630).
* Phosphatidylglycerophosphate => Phosphatidylglycerol. Phosphatidylglycerophosphate + H2O <=> Phosphatidylglycerol + Orthophosphate (R02029, EC 3.1.3.27). Catalysed by phosphatidylglycerophosphatase: yqeG (SCHRY_v1c04280).
* Phosphatidylglycerol => Cardiolipin. 2 Phosphatidylglycerol <=> Cardiolipin + Glycerol (R07390, EC 2.7.8.-). Catalysed by cardiolipin synthase A/B: cls (SCHRY_v1c08800).

The pathway described above: Glycerophospholipid metabolism - Spiroplasma chrysopicola
KEGG pathway scr00564
Class: Metabolism > Lipid metabolism
